Pyrimidine salvage in Alkalilimnicola ehrlichii MLHE-1

Genome GCF_000014785.1 (Gammaproteobacteria); 3 of 11 orthologous groups present.

- SsnA, Cytosine deaminase (COG0402; EC 3.5.4.1): MLG_RS04695 (WP_011628660.1, 442 aa)
- PyrR, Uracil phosphoribosyltransferase (COG2065; EC 2.4.2.9): MLG_RS01765 (WP_011628098.1, 169 aa)
- NrdA, Ribonucleotide reductase alpha subunit (COG0209; EC 1.17.4.1): MLG_RS07505 (WP_011629215.1, 1095 aa), MLG_RS10665 (WP_011629838.1, 928 aa)
Not found in this genome: Cdd (COG0295), Upp (COG0035), Udk (COG0572), DeoA (COG0213), NrdB (COG0208), Tdk (COG1435), Udp (COG2820), URH1 (COG1957)
